L-tryptophan biosynthesis in Allosphingosinicella deserti

Class: Amino-acid biosynthesis. Proteins placed by automatic annotation (unreviewed entries).

Sub-pathway: L-tryptophan from chorismate
Step 2 of 5: anthranilate phosphoribosyltransferase (EC 2.4.2.18). Genes: trpD (C7I55_21825, A0A2P7QIB7)
  N-(5-phospho-beta-D-ribosyl)anthranilate + diphosphate = 5-phospho-alpha-D-ribose 1-diphosphate + anthranilate [RHEA:11768]
Step 4 of 5: indole-3-glycerol-phosphate synthase (EC 4.1.1.48); phosphoribosylanthranilate isomerase (EC 5.3.1.24). Genes: trpC (C7I55_21830, A0A2P7QIC9)
  1-(2-carboxyphenylamino)-1-deoxy-D-ribulose 5-phosphate + H(+) = (1S,2R)-1-C-(indol-3-yl)glycerol 3-phosphate + CO2 + H2O [RHEA:23476]
  N-(5-phospho-beta-D-ribosyl)anthranilate = 1-(2-carboxyphenylamino)-1-deoxy-D-ribulose 5-phosphate [RHEA:21540]
Step 5 of 5: tryptophan synthase (EC 4.2.1.20). Genes: trpA (C7I55_21840, A0A2P7QIA2), trpB (C7I55_21835, A0A2P7QIA9)
  (1S,2R)-1-C-(indol-3-yl)glycerol 3-phosphate + L-serine = D-glyceraldehyde 3-phosphate + L-tryptophan + H2O [RHEA:10532]
